Thiamine metabolism - Bombella sp. ESL0368
KEGG pathway bob00730
Organism: Bombella sp. ESL0368 (Prokaryotes > Bacteria > Alphaproteobacteria > Bombella)
The steps and any description are KEGG's general ones. This genome's genes are matched to them by orthology.
Class: Metabolism > Metabolism of cofactors and vitamins

[Reactions]
  4-Amino-5-hydroxymethyl-2-methylpyrimidine diphosphate + 2-(2-Carboxy-4-methylthiazol-5-yl)ethyl phosphate => Thiamin monophosphate. 4-Amino-5-hydroxymethyl-2-methylpyrimidine diphosphate + 2-(2-Carboxy-4-methylthiazol-5-yl)ethyl phosphate <=> Thiamin monophosphate + Diphosphate + CO2 (R10712, EC 2.5.1.3). Catalysed by thiamine-phosphate pyrophosphorylase: GN304_06055.
  Thiamin monophosphate => Thiamin diphosphate. ATP + Thiamin monophosphate <=> ADP + Thiamin diphosphate (R00617, EC 2.7.4.16). Catalysed by thiamine-monophosphate kinase: thiL (GN304_04575).
  4-Amino-5-hydroxymethyl-2-methylpyrimidine diphosphate + 4-Methyl-5-(2-phosphooxyethyl)thiazole => Thiamin monophosphate. 4-Amino-5-hydroxymethyl-2-methylpyrimidine diphosphate + 4-Methyl-5-(2-phosphooxyethyl)thiazole <=> Diphosphate + Thiamin monophosphate (R03223, EC 2.5.1.3). Catalysed by thiamine-phosphate pyrophosphorylase: GN304_06055.
  Thiamin diphosphate => Thiamin triphosphate. Thiamin diphosphate + ADP <=> Thiamin triphosphate + AMP (R11319, EC 2.7.4.3). Catalysed by adenylate kinase: GN304_06550.
  D-Glyceraldehyde 3-phosphate + Pyruvate => 1-Deoxy-D-xylulose 5-phosphate. Pyruvate + D-Glyceraldehyde 3-phosphate <=> 1-Deoxy-D-xylulose 5-phosphate + CO2 (R05636, EC 2.2.1.7). Catalysed by 1-deoxy-D-xylulose-5-phosphate synthase: GN304_06130.
  [Enzyme]-cysteine + L-Cysteine => [Enzyme]-S-sulfanylcysteine. [Enzyme]-cysteine + L-Cysteine <=> [Enzyme]-S-sulfanylcysteine + L-Alanine (R07460, EC 2.8.1.7). Catalysed by cysteine desulfurase: GN304_00570, GN304_00575.
